# Chromatin organisation > nucleosome remodeling > ISWI chromatin remodeling complexes > ISWI-CRA complex

Organism: Chlamydomonas reinhardtii
Source: MapMan bin assignment (PLAZA 5.0)

Chromatin organisation > nucleosome remodeling > ISWI chromatin remodeling complexes > ISWI-CRA complex > component RINGLET/RLT (1):
- CHLRE_03g174500v5 (uncharacterized protein)

Chromatin organisation > nucleosome remodeling > ISWI chromatin remodeling complexes > ISWI-CRA complex > component ARID5 (1):
- CHLRE_10g429880v5 (uncharacterized protein)

Chromatin organisation > nucleosome remodeling > ISWI chromatin remodeling complexes > ISWI-CRA complex > component FHA (1):
CHLRE_16g648800v5

Identifier: 12.4.2.3
Parent bin: Chromatin organisation > nucleosome remodeling > ISWI chromatin remodeling complexes
Child terms with annotated genes: Chromatin organisation > nucleosome remodeling > ISWI chromatin remodeling complexes > ISWI-CRA complex > component RINGLET/RLT (1); Chromatin organisation > nucleosome remodeling > ISWI chromatin remodeling complexes > ISWI-CRA complex > component ARID5 (1); Chromatin organisation > nucleosome remodeling > ISWI chromatin remodeling complexes > ISWI-CRA complex > component FHA (1)
